NAD metabolism in Streptococcus macedonicus ACA DC 198
Subsystem of AGORA2 Streptococcus macedonicus ACA DC 198, a genome-scale metabolic model of Streptococcus macedonicus ACA DC 198, version 2.01. It holds 11 reactions and 10 genes.

- ATP + NAD+ → ADP + H+ + NADP+ in the cytosol. NAD Kinase (EC 2.7.1.23), encoded by SMA_RS04760.
- dTTP + NAD+ → dTDP + H+ + NADP+ in the cytosol. NAD kinase (dTTP) (EC 2.7.1.23), encoded by SMA_RS04760.
- 2 H+ + 5-Phospho-alpha-D-ribose 1-diphosphate + quinolinate(2-) → CO2 + Nicotinate D-ribonucleotide + Diphosphate in the cytosol. Nicotinate-Nucleotide Diphosphorylase (Carboxylating) (EC 2.4.2.19), encoded by SMA_RS08940.
- ATP + H+ + Nicotinate D-ribonucleotide → Deamino-NAD+ + Diphosphate in the cytosol. Nicotinate-Nucleotide Adenylyltransferase (EC 2.7.7.1, 2.7.7.18), encoded by SMA_RS08630.
- ATP + Deamino-NAD+ + Ammonium → AMP + H+ + NAD+ + Diphosphate in the cytosol. NAD synthase (nh3) (EC 6.3.1.5, 6.3.5.1), encoded by SMA_RS02410.
- 5,6-Dimethylbenzimidazole + Nicotinate D-ribonucleotide → N1-(5-Phospho-alpha-D-ribosyl)-5,6-dimethylbenzimidazole + H+ + Nicotinate in the cytosol. Nicotinate-nucleotide dimethylbenzimidazole phosphoribosyltransferase (EC 2.4.2.21), no gene assigned.
- H+ + Nicotinate + 5-Phospho-alpha-D-ribose 1-diphosphate → Nicotinate D-ribonucleotide + Diphosphate in the cytosol. NAPRTase (EC 2.4.2.11), encoded by SMA_RS02405.
- H+ + Nicotinate + alpha-D-Ribose 1-phosphate ⇌ Nicotinate D-ribonucleoside + phosphate in the cytosol. nucleotide phosphatase (EC 2.4.2.1), encoded by SMA_RS04325 or SMA_RS04345 or SMA_RS00765.
- Hydrogen peroxide + H+ + NADH → 2 H2O + NAD+ in the cytosol. NADH peroxidase, encoded by SMA_RS05235.
- phosphate + N-Ribosylnicotinamide ⇌ H+ + Nicotinamide + alpha-D-Ribose 1-phosphate in the cytosol. Purine-Nucleoside Phosphorylase (EC 2.4.2.-, 2.4.2.1), encoded by (SMA_RS04325 or SMA_RS04345 or SMA_RS00765) or SMA_RS04325.
- H2O + Nicotinamide → Nicotinate + Ammonium in the cytosol. nicotinamidase (EC 3.5.1.19), encoded by SMA_RS08685.

Genes: SMA_RS04760, SMA_RS02410, SMA_RS02405, SMA_RS08685, SMA_RS08630, SMA_RS08940, SMA_RS04325, SMA_RS04345, SMA_RS00765, SMA_RS05235